Glycogen biosynthesis in Xanthomonas theicola

Class: Glycan biosynthesis. Proteins placed by automatic annotation (unreviewed entries).

Member: starch synthase (EC 2.4.1.21). Genes: glgA (XthCFBP4691_04910, A0A2S6ZJB9)
  [(1->4)-alpha-D-glucosyl](n) + ADP-alpha-D-glucose = [(1->4)-alpha-D-glucosyl](n+1) + ADP + H(+) [RHEA:18189]
Other members. Genes: glgB (XthCFBP4691_10320, A0A2S6ZF28), glgB (XthCFBP4691_04905, A0A2S6ZJ65)
